ADP-L-glycero-beta-D-manno-heptose biosynthesis in Pseudomonas cerasi

Class: Nucleotide-sugar biosynthesis. Proteins placed by automatic annotation (unreviewed entries).

Sub-pathway: ADP-L-glycero-beta-D-manno-heptose from D-glycero-beta-D-manno-heptose 7-phosphate
Step 3 of 4: D-glycero-beta-D-manno-heptose 1-phosphate adenylyltransferase (EC 2.7.7.70); D-glycero-beta-D-manno-heptose-7-phosphate kinase (EC 2.7.1.167). Genes: hldE (PL963_04802, A0A193SVU3)
  D-glycero-beta-D-manno-heptose 1-phosphate + ATP + H(+) = ADP-D-glycero-beta-D-manno-heptose + diphosphate [RHEA:27465]
  D-glycero-beta-D-manno-heptose 7-phosphate + ATP = D-glycero-beta-D-manno-heptose 1,7-bisphosphate + ADP + H(+) [RHEA:27473]
